A KEGG organism pathway
Organism: Carnobacterium sp. 17-4 (Prokaryotes > Bacteria > Bacilli > Carnobacterium)
Derived from the reference map by orthology, which does not show that the pathway is active here.

Reaction sequence 1 (genes listed for only part of it)
1. Phosphoenolpyruvate + D-Erythrose 4-phosphate => 2-Dehydro-3-deoxy-D-arabino-heptonate 7-phosphate. Phosphoenolpyruvate + D-Erythrose 4-phosphate + H2O <=> 2-Dehydro-3-deoxy-D-arabino-heptonate 7-phosphate + Orthophosphate (R01826, EC 2.5.1.54). Catalysed by 3-deoxy-7-phosphoheptulonate synthase: aroA (CAR_c22880).
2. 2-Dehydro-3-deoxy-D-arabino-heptonate 7-phosphate => 3-Dehydroquinate. 2-Dehydro-3-deoxy-D-arabino-heptonate 7-phosphate <=> 3-Dehydroquinate + Orthophosphate (R03083, EC 4.2.3.4). Catalysed by 3-dehydroquinate synthase: aroB (CAR_c22890).
3. 3-Dehydroquinate <=> 3-Dehydroshikimate. 3-Dehydroquinate <=> 3-Dehydroshikimate + H2O (R03084, EC 4.2.1.10). Catalysed by 3-dehydroquinate dehydratase II: aroQ (CAR_c22840).
4. 3-Dehydroshikimate <=> Shikimate. Reaction R02413. No gene is listed for this step.
5. Shikimate => Shikimate 3-phosphate. ATP + Shikimate <=> ADP + Shikimate 3-phosphate (R02412, EC 2.7.1.71). Catalysed by shikimate kinase: aroK (CAR_c22850).
6. Shikimate 3-phosphate <=> 5-O-(1-Carboxyvinyl)-3-phosphoshikimate. Phosphoenolpyruvate + Shikimate 3-phosphate <=> Orthophosphate + 5-O-(1-Carboxyvinyl)-3-phosphoshikimate (R03460, EC 2.5.1.19). Catalysed by 3-phosphoshikimate 1-carboxyvinyltransferase: aroE (CAR_c22900).
7. 5-O-(1-Carboxyvinyl)-3-phosphoshikimate => Chorismate. 5-O-(1-Carboxyvinyl)-3-phosphoshikimate <=> Chorismate + Orthophosphate (R01714, EC 4.2.3.5). Catalysed by chorismate synthase: aroF (CAR_c22910).

Further reactions
* Prephenate <=> 3-(4-Hydroxyphenyl)pyruvate. Prephenate + NAD+ <=> 3-(4-Hydroxyphenyl)pyruvate + CO2 + NADH + H+ (R01728, EC 1.3.1.12). Catalysed by prephenate dehydrogenase: tyrA (CAR_c22830).

This pathway is Phenylalanine, tyrosine and tryptophan biosynthesis - Carnobacterium sp. 17-4.
KEGG pathway crn00400
Class: Metabolism > Amino acid metabolism
